A KEGG organism pathway
Organism: Erwinia pyri (Prokaryotes > Bacteria > Enterobacteria > Erwinia)
Genes are placed on KEGG's reference pathway by orthology. The organism may not use every step.

Interactions and regulation (reference wiring, genes placed by orthology)
ptsI activates ptsH by phosphorylation.
ptsH activates the complex of crr + ptsG, nagE, the complex of malX/Q3V30_10950 [malX] + crr, the complex of ascF + crr, crr, the complex of murP + crr, the complex of Q3V30_04335 [celB]/Q3V30_07790 [celB] + Q3V30_04345 [celA]/Q3V30_07785 [celA] + Q3V30_04330 [celC]/Q3V30_07800 [celC], Q3V30_00210 [mtlA], the complex of Q3V30_11545 [manZ] + Q3V30_10615 [manY]/Q3V30_11540 [manY] + manX/Q3V30_10625 [manXa], the complex of Q3V30_22040 [srlE] + Q3V30_22045 [srlB] + Q3V30_22035 [srlA], the complex of Q3V30_07680 [ulaA] + Q3V30_07670 [ulaC] + Q3V30_07675 [ulaB] and Q3V30_15875 [ptsG] by phosphorylation.
The complex of crr + ptsG is linked to D-Glucose 6-phosphate (relation type not given).
The complex of Q3V30_11545 [manZ] + Q3V30_10615 [manY]/Q3V30_11540 [manY] + manX/Q3V30_10625 [manXa] is linked to D-Mannose 6-phosphate (relation type not given).
Q3V30_15875 [ptsG] is linked to D-Glucose 6-phosphate (relation type not given).
nagE is linked to N-Acetyl-D-glucosamine 6-phosphate (relation type not given).
The complex of malX/Q3V30_10950 [malX] + crr is linked to Maltose 6'-phosphate/D-Glucose 6-phosphate (relation type not given).
The complex of ascF + crr is linked to Arbutin 6-phosphate/Salicin 6-phosphate/6-Phospho-beta-D-glucosyl-(1,4)-D-glucose (relation type not given).
The complex of murP + crr is linked to N-Acetylmuramic acid 6-phosphate (relation type not given).
crr is linked to alpha,alpha'-Trehalose 6-phosphate (relation type not given).
The complex of Q3V30_22040 [srlE] + Q3V30_22045 [srlB] + Q3V30_22035 [srlA] is linked to Sorbitol 6-phosphate (relation type not given).
Q3V30_00210 [mtlA] is linked to D-Mannitol 1-phosphate (relation type not given).
The complex of Q3V30_07680 [ulaA] + Q3V30_07670 [ulaC] + Q3V30_07675 [ulaB] is linked to L-Ascorbate 6-phosphate (relation type not given).
The complex of Q3V30_04335 [celB]/Q3V30_07790 [celB] + Q3V30_04345 [celA]/Q3V30_07785 [celA] + Q3V30_04330 [celC]/Q3V30_07800 [celC] is linked to N,N'-Diacetylchitobiose 6'-phosphate/6-Phospho-beta-D-glucosyl-(1,4)-D-glucose (relation type not given).
ptsI activates fruB/ptsH by phosphorylation.
fruB/ptsH activates fruA by phosphorylation.
D-Glucose is linked to the complex of crr + ptsG (relation type not given).
D-Mannose is linked to the complex of Q3V30_11545 [manZ] + Q3V30_10615 [manY]/Q3V30_11540 [manY] + manX/Q3V30_10625 [manXa] (relation type not given).
fruK is linked to beta-D-Fructose 1,6-bisphosphate (relation type not given).
N-Acetyl-D-glucosamine is linked to nagE (relation type not given).
Maltose/D-Glucose is linked to the complex of malX/Q3V30_10950 [malX] + crr (relation type not given).
D-Glucose/D-Glucoside is linked to Q3V30_15875 [ptsG] (relation type not given).
ptsP activates npr by phosphorylation.
npr activates ptsN by phosphorylation.
Arbutin/Salicin/Cellobiose is linked to the complex of ascF + crr (relation type not given).
Nitrogen is linked to ptsN (relation type not given).
alpha,alpha-Trehalose is linked to crr (relation type not given).
N-Acetylmuramate is linked to the complex of murP + crr (relation type not given).
D-Sorbitol is linked to the complex of Q3V30_22040 [srlE] + Q3V30_22045 [srlB] + Q3V30_22035 [srlA] (relation type not given).
Mannitol is linked to Q3V30_00210 [mtlA] (relation type not given).
Ascorbate is linked to the complex of Q3V30_07680 [ulaA] + Q3V30_07670 [ulaC] + Q3V30_07675 [ulaB] (relation type not given).
Cellobiose/Chitobiose is linked to the complex of Q3V30_04335 [celB]/Q3V30_07790 [celB] + Q3V30_04345 [celA]/Q3V30_07785 [celA] + Q3V30_04330 [celC]/Q3V30_07800 [celC] (relation type not given).

Genes
ptsI (Q3V30_06045): (GenBank) phosphoenolpyruvate-protein phosphotransferase PtsI [K08483; EC 2.7.3.9]
ptsH (Q3V30_06050): (GenBank) phosphocarrier protein Hpr [K02784]
Q3V30_15875: PTS transporter subunit EIIC [K20118; EC 2.7.1.199]
crr (Q3V30_06040): (GenBank) PTS glucose transporter subunit IIA [K02777; EC 2.7.1.-]
ptsG (Q3V30_08275): (GenBank) PTS glucose transporter subunit IIBC [K02779; EC 2.7.1.199]
nagE (Q3V30_15130): (GenBank) N-acetylglucosamine-specific PTS transporter subunit IIBC [K02804; EC 2.7.1.193]
malX (Q3V30_09600): (GenBank) maltose/glucose-specific PTS transporter subunit IIBC [K02791; EC 2.7.1.199, 2.7.1.208]
Q3V30_10950: PTS transporter subunit EIIC [K02791; EC 2.7.1.199, 2.7.1.208]
ascF (Q3V30_08540): (GenBank) PTS cellobiose/arbutin/salicin transporter subunit IIBC [K02753; EC 2.7.1.-]
murP (Q3V30_00610): (GenBank) PTS N-acetylmuramic acid transporter subunit IIBC [K11192; EC 2.7.1.192]
Q3V30_00210: PTS mannitol transporter subunit IICBA [K02800; EC 2.7.1.197]
Q3V30_04330: PTS lactose/cellobiose transporter subunit IIA [K02759; EC 2.7.1.196, 2.7.1.205]
Q3V30_07800: PTS lactose/cellobiose transporter subunit IIA [K02759; EC 2.7.1.196, 2.7.1.205]
Q3V30_04345: PTS sugar transporter subunit IIB [K02760; EC 2.7.1.196, 2.7.1.205]
Q3V30_07785: PTS sugar transporter subunit IIB [K02760; EC 2.7.1.196, 2.7.1.205]
Q3V30_04335: PTS transporter subunit EIIC [K02761]
Q3V30_07790: PTS sugar transporter subunit IIC [K02761]
Q3V30_10625: PTS fructose transporter subunit IIA [K02793; EC 2.7.1.191]
manX (Q3V30_11535): (GenBank) PTS mannose transporter subunit IIAB [K02794; EC 2.7.1.191]
Q3V30_10615: PTS sugar transporter subunit IIC [K02795]
Q3V30_11540: PTS mannose/fructose/sorbose transporter subunit IIC [K02795]
Q3V30_11545: PTS mannose transporter subunit IID [K02796]
Q3V30_22045: PTS glucitol/sorbitol transporter subunit IIA [K02781; EC 2.7.1.198]
Q3V30_22040: glucitol/sorbitol-specific PTS transporter subunit IIBC [K02782; EC 2.7.1.198]
Q3V30_22035: PTS glucitol/sorbitol transporter subunit IIC [K02783]
Q3V30_07670: PTS sugar transporter subunit IIA [K02821; EC 2.7.1.194]
Q3V30_07675: PTS sugar transporter subunit IIB [K02822; EC 2.7.1.194]
Q3V30_07680: PTS ascorbate transporter subunit IIC [K03475]
fruB (Q3V30_07030): (GenBank) fused PTS fructose transporter subunit IIA/HPr protein [K11183; EC 2.7.1.202]
fruA (Q3V30_07040): (GenBank) PTS fructose transporter subunit IIBC [K02770; EC 2.7.1.202]
fruK (Q3V30_07035): (GenBank) 1-phosphofructokinase [K00882; EC 2.7.1.56]
ptsP (Q3V30_04430): (GenBank) phosphoenolpyruvate--protein phosphotransferase [K08484; EC 2.7.3.9]
npr (Q3V30_02505): (GenBank) PTS phosphocarrier protein NPr [K08485]
ptsN (Q3V30_02515): (GenBank) PTS IIA-like nitrogen regulatory protein PtsN [K02806; EC 2.7.1.-]

Name of this pathway: Phosphotransferase system (PTS) - Erwinia pyri
KEGG pathway epi02060
Class: Environmental Information Processing > Membrane transport
